Clusters of the STRING functional association network
Organism: Cucumis sativus
Each line gives the genes, then the name.

Csa_7G432620, Csa_6G522740, Csa_6G382350, Csa_5G613580, Csa_5G589960, Csa_5G198750, Csa_4G004920, Csa_5G583310, Csa_4G082300, Csa_5G613590, Csa_4G194790, Csa_4G638430, CYN, Csa_3G731770, Csa_2G006150, Csa_2G021570, Csa_2G360710, Csa_1G600770, Csa_1G570170 -> Signal peptide processing, and Signal peptidase, peptidase S26
Csa_7G432620, Csa_6G522740, Csa_5G589960, Csa_5G198750, Csa_4G004920, Csa_5G583310, Csa_4G082300, Csa_4G194790, CYN, Csa_3G731770, Csa_2G006150, Csa_2G021570, Csa_1G570170 -> Signal peptidase complex, and Protein processing involved in protein targeting to mitochondrion
Csa_7G432620, Csa_5G589960, Csa_4G004920, CYN, Csa_2G021570 -> Signal peptidase complex
Csa_6G382350, Csa_5G613580, Csa_4G638430, Csa_2G360710, Csa_1G600770 -> Signal peptidase, peptidase S26 , and Ubiquitin associated domain
Csa_7G390130, Csa_5G611060, Csa_4G051560, Csa_3G127010, Csa_3G183320, Csa_3G782690, Csa_2G094350, Csa_2G350220, Csa_1G570770, Csa_1G573670, Csa_1G505910 -> Membrane insertase YidC/ALB3/OXA1/COX18, and Protein transport by the Tat complex
Csa_5G611060, Csa_4G051560, Csa_3G183320, Csa_2G350220, Csa_1G573670, Csa_1G505910 -> 60Kd inner membrane protein, and Protein transport by the Tat complex
Csa_7G047380, Csa_7G407680, Csa_6G081460, Csa_6G014690, Csa_6G041790, Csa_6G079210, Csa_5G491820, Csa_5G333030, Csa_4G285710, Csa_4G194270, Csa_4G094530, Csa_4G436980, Csa_4G417500, Csa_3G187280, Csa_3G187260, Csa_3G187300, Csa_3G734200, Csa_3G889110, Csa_3G889120, Csa_2G036710, Csa_2G233760, Csa_2G302290, Csa_2G351710, Csa_2G123040, Csa_2G361720, Csa_2G075350, Csa_2G315900, Csa_2G248640, Csa_1G039210, Csa_1G523040 -> Notch signaling pathway, and Rhomboid-like superfamily
Csa_6G041790, Csa_6G079210, Csa_5G333030, Csa_4G285710, Csa_4G436980, Csa_4G417500, Csa_3G187280, Csa_3G187260, Csa_3G187300, Csa_3G889120, Csa_2G233760, Csa_2G302290, Csa_2G351710, Csa_2G123040, Csa_2G361720, Csa_2G075350, Csa_2G248640, Csa_1G039210 -> Notch signaling pathway, and Rer1 family
Csa_6G041790, Csa_5G333030, Csa_4G417500, Csa_3G187280, Csa_3G187260, Csa_3G187300, Csa_3G889120, Csa_2G302290, Csa_2G351710, Csa_2G123040, Csa_2G075350, Csa_1G039210 -> Notch signaling pathway, and Lumenal side of membrane
Csa_6G041790, Csa_3G187280, Csa_3G187260, Csa_2G302290, Csa_1G039210 -> Notch signaling pathway
Csa_6G079210, Csa_4G285710, Csa_4G436980, Csa_2G233760, Csa_2G361720, Csa_2G248640 -> Mixed, incl. Rer1 family, and Regulation of autophagosome assembly
Csa_7G047380, Csa_7G407680, Csa_6G081460, Csa_6G014690, Csa_5G491820, Csa_4G194270, Csa_4G094530, Csa_3G734200, Csa_3G889110, Csa_2G036710, Csa_2G315900, Csa_1G523040 -> Rhomboid family, and Vacuolar protein processing
Csa_7G047380, Csa_4G194270, Csa_3G734200, Csa_3G889110, Csa_1G523040 -> Rhomboid family
Csa_7G407680, Csa_6G081460, Csa_5G491820, Csa_2G036710, Csa_2G315900 -> Rhomboid-like superfamily, and Vacuolar protein processing
Csa_7G452290, Csa_6G149950, Csa_6G519430, Csa_6G452040, Csa_6G520420, Csa_6G519450, Csa_5G139600, Csa_4G004790, Csa_5G650570, Csa_3G775310, Csa_3G434970, Csa_2G078090, Csa_3G880030, Csa_2G034750, Csa_2G093840, Csa_2G431080, Csa_2G406720, Csa_1G050100, Csa_1G467090, Csa_1G560810, Csa_1G703570 -> GDSL-like Lipase/Acylhydrolase, and SGNH hydrolase-type esterase domain
Csa_7G452290, Csa_6G149950, Csa_6G519430, Csa_6G452040, Csa_4G004790, Csa_3G775310, Csa_3G434970, Csa_2G078090, Csa_3G880030, Csa_2G034750, Csa_2G093840, Csa_2G431080, Csa_2G406720, Csa_1G050100, Csa_1G560810, Csa_1G703570 -> GDSL-like Lipase/Acylhydrolase, and SGNH hydrolase-type esterase domain
Csa_4G004790, Csa_3G434970, Csa_3G880030, Csa_1G050100, Csa_1G703570 -> Mixed, incl. Short-chain carboxylesterase activity, and SGNH hydrolase-type esterase domain
Csa_7G452290, Csa_6G149950, Csa_6G519430, Csa_2G078090, Csa_2G093840, Csa_1G560810 -> GDSL-like Lipase/Acylhydrolase
Csa_7G073660, Csa_7G430250, Csa_7G432010, Csa_7G039780, Csa_7G430230, Csa_7G430240, Csa_7G431440, Csa_6G147460, Csa_6G439420, Csa_6G445240, Csa_6G445780, Csa_6G445760, Csa_6G405960, Csa_6G445770, Csa_6G445750, Csa_6G446290, Csa_5G590220, Csa_5G589320, Csa_5G179220, Csa_5G644590, Csa_5G365670, Csa_5G589940, PAL, Csa_4G016470, Csa_4G001810, Csa_5G590720, Csa_4G008770, Csa_4G016480, Csa_4G190020, Csa_4G189010, Csa_4G091880, Csa_4G189000, Csa_3G046220, Csa_3G638510, Csa_3G716870, Csa_3G539670, Csa_3G717870, Csa_3G740270, Csa_3G710200, Csa_3G819790, Csa_3G821020, Csa_2G070200, Csa_2G048330, Csa_2G350320, Csa_2G350340, Csa_2G433350, Csa_1G050290, Csa_1G058140, Csa_1G372010, Csa_1G050300, Csa_1G423020, Csa_1G108800, Csa_1G590300 -> Phenylpropanoid biosynthesis
Csa_7G073660, Csa_7G432010, Csa_7G430230, Csa_7G430240, Csa_6G147460, Csa_6G439420, Csa_6G445240, Csa_6G445780, Csa_6G445760, Csa_6G405960, Csa_6G445770, Csa_6G445750, Csa_6G446290, Csa_5G589320, Csa_5G179220, Csa_5G644590, Csa_5G365670, Csa_5G589940, PAL, Csa_4G001810, Csa_4G091880, Csa_3G046220, Csa_3G638510, Csa_3G716870, Csa_3G717870, Csa_3G740270, Csa_3G710200, Csa_3G821020, Csa_2G070200, Csa_2G048330, Csa_2G433350, Csa_1G050290, Csa_1G372010, Csa_1G050300, Csa_1G423020, Csa_1G108800, Csa_1G590300 -> Mixed, incl. Phenylalanine ammonia-lyase, and 4-coumarate-CoA ligase activity
Csa_7G073660, Csa_7G432010, Csa_7G430240, Csa_6G147460, Csa_6G445780, Csa_6G445760, Csa_6G405960, Csa_6G445750, Csa_5G589320, Csa_5G644590, Csa_5G365670, Csa_5G589940, Csa_4G001810, Csa_4G091880, Csa_3G046220, Csa_3G638510, Csa_3G716870, Csa_3G717870, Csa_3G821020, Csa_2G070200, Csa_2G048330, Csa_2G433350, Csa_1G050290, Csa_1G372010, Csa_1G050300, Csa_1G423020, Csa_1G590300 -> Mixed, incl. 4-coumarate-CoA ligase activity, and Phenylalanine ammonia-lyase
Csa_7G073660, Csa_7G432010, Csa_7G430240, Csa_6G147460, Csa_6G445780, Csa_5G589320, Csa_5G644590, Csa_5G365670, Csa_5G589940, Csa_4G001810, Csa_4G091880, Csa_3G046220, Csa_3G638510, Csa_3G716870, Csa_3G717870, Csa_3G821020, Csa_2G070200, Csa_2G433350, Csa_1G050290, Csa_1G372010, Csa_1G590300 -> Mixed, incl. 4-coumarate-CoA ligase activity, and cinnamoyl-CoA reductase activity
Csa_7G073660, Csa_7G432010, Csa_7G430240, Csa_5G589320, Csa_5G644590, Csa_5G365670, Csa_5G589940, Csa_4G091880, Csa_3G046220, Csa_3G716870, Csa_3G717870, Csa_3G821020, Csa_2G070200, Csa_2G433350, Csa_1G372010, Csa_1G590300 -> Mixed, incl. cinnamoyl-CoA reductase activity, and caffeoyl-CoA O-methyltransferase activity
Csa_7G073660, Csa_7G432010, Csa_7G430240, Csa_5G589940, Csa_4G091880, Csa_3G716870, Csa_3G717870, Csa_3G821020, Csa_2G433350, Csa_1G372010 -> Mixed, incl. cinnamoyl-CoA reductase activity, and caffeoyl-CoA O-methyltransferase activity
Csa_7G073660, Csa_7G432010, Csa_5G589940, Csa_3G716870, Csa_3G821020 -> caffeoyl-CoA O-methyltransferase activity, and cinnamoyl-CoA reductase activity
Csa_6G439420, Csa_6G446290, Csa_5G179220, PAL, Csa_3G740270, Csa_1G108800 -> Mixed, incl. Phenylpropanoid metabolism, and Acyl chain remodeling of DAG and TAG
Csa_7G431440, Csa_5G590220, Csa_4G016470, Csa_5G590720, Csa_4G016480, Csa_4G190020, Csa_4G189010, Csa_3G819790, Csa_2G350340, Csa_1G058140 -> Stilbenoid, diarylheptanoid and gingerol biosynthesis
Csa_7G431440, Csa_4G190020, Csa_4G189010, Csa_3G819790, Csa_1G058140 -> Stilbenoid, diarylheptanoid and gingerol biosynthesis
Csa_6G040540, Csa_6G108510, Csa_5G221960, Csa_5G505170, Csa_3G002800, Csa_3G600020 -> Naringenin 3-dioxygenase activity, and Chalcone isomerase activity
Csa_7G018770, Csa_7G043570, Csa_7G058630, Csa_7G390050, Csa_6G009490, Csa_6G012820, Csa_6G147480, Csa_6G490060, Csa_5G158570, Csa_4G046770, Csa_4G267480, Csa_4G314520, Csa_4G267470, Csa_4G653410, Csa_4G308480, Csa_4G306850, Csa_3G099710, Csa_3G017000, Csa_3G175700, Csa_3G733960, Csa_3G732490, Csa_2G286480, Csa_1G022490, Csa_1G031720, Csa_1G042220, Csa_1G042710, Csa_1G022480, Csa_1G062350, Csa_1G524720, Csa_1G533470, Csa_1G528530 -> Multicopper oxidase, and Tropinone reductase
Csa_6G009490, Csa_5G158570, Csa_4G046770, Csa_4G308480, Csa_3G099710, Csa_3G733960, Csa_3G732490, Csa_1G022490, Csa_1G042220, Csa_1G022480, Csa_1G524720, Csa_1G533470, Csa_1G528530 -> Laccase, and Tropinone reductase
Csa_6G009490, Csa_5G158570, Csa_4G308480, Csa_3G099710, Csa_3G733960, Csa_1G524720, Csa_1G533470 -> Tropinone reductase, and Laccase
Csa_7G058640, Csa_7G201870, Csa_7G219210, Csa_7G290560, Csa_7G397580, Csa_7G390220, Csa_7G025180, Csa_7G237820, Csa_7G201880, Csa_6G094730, Csa_6G104060, Csa_7G433260, Csa_6G087170, Csa_6G104050, Csa_6G314090, Csa_6G486930, Csa_6G103550, Csa_6G513630, Csa_5G174640, Csa_5G154220, Csa_5G453170, Csa_5G453690, Csa_5G626540, Csa_5G647380, Csa_5G290150, Csa_4G004810, Csa_4G012510, Csa_4G022980, Csa_4G126420, Csa_4G643080, Csa_4G553660, Csa_4G643110, Csa_3G153740, Csa_3G118060, Csa_3G183360, Csa_3G821570, Csa_2G006160, Csa_3G821550, Csa_2G008730, Csa_2G070230, Csa_3G892730, Csa_2G148430, Csa_2G012710, Csa_2G074140, Csa_2G279240, Csa_1G002100, Csa_2G416150, Csa_2G385060, Csa_1G002140, Csa_1G320360, Csa_1G537520, Csa_1G605640, Csa_1G423250, Csa_1G633410, Csa_1G571290, Csa_1G573700 -> Small-subunit processome, and Ribosome biogenesis in eukaryotes
Csa_7G018770, Csa_7G043570, Csa_7G058630, Csa_7G390050, Csa_6G147480, Csa_6G490060, Csa_4G267480, Csa_4G314520, Csa_4G267470, Csa_4G653410, Csa_4G306850, Csa_2G286480, Csa_1G031720, Csa_1G042710, Csa_1G062350 -> Mixed, incl. Ascorbate oxidase homologue, first cupredoxin domain, and Ascorbate oxidase homologue, second cupredoxin domain
Csa_7G058630, Csa_4G267480, Csa_4G314520, Csa_4G267470, Csa_4G306850, Csa_1G031720, Csa_1G062350 -> Mixed, incl. Ascorbate oxidase homologue, second cupredoxin domain, and Ferroportin-1
Csa_7G018770, Csa_7G043570, Csa_7G390050, Csa_6G147480, Csa_6G490060, Csa_2G286480 -> Ascorbate oxidase homologue, first cupredoxin domain, and Kiwellin-like
Csa_7G072790, Csa_6G031950, Csa_6G133710, Csa_6G509020, Csa_5G522910, Csa_5G631560, Csa_4G045010, Csa_3G099760, Csa_3G134840, Csa_2G010370, Csa_1G420360, Csa_1G420610 -> Mixed, incl. Venom allergen 5-like, and Trans-cinnamate 4-monooxygenase activity
Csa_5G522910, Csa_5G631560, Csa_3G134840, Csa_1G420360, Csa_1G420610 -> Venom allergen 5-like, and Peptidase M10A, cysteine switch, zinc binding site
Csa_7G058640, Csa_7G201870, Csa_7G219210, Csa_7G290560, Csa_7G397580, Csa_7G390220, Csa_7G025180, Csa_7G237820, Csa_7G201880, Csa_6G094730, Csa_6G104060, Csa_7G433260, Csa_6G087170, Csa_6G104050, Csa_6G314090, Csa_6G486930, Csa_6G103550, Csa_6G513630, Csa_5G174640, Csa_5G154220, Csa_5G453170, Csa_5G453690, Csa_5G626540, Csa_5G647380, Csa_5G290150, Csa_4G004810, Csa_4G022980, Csa_4G126420, Csa_4G643080, Csa_4G553660, Csa_4G643110, Csa_3G153740, Csa_3G118060, Csa_3G183360, Csa_3G821570, Csa_2G006160, Csa_3G821550, Csa_2G070230, Csa_3G892730, Csa_2G148430, Csa_2G012710, Csa_2G074140, Csa_2G279240, Csa_1G002100, Csa_2G385060, Csa_1G002140, Csa_1G537520, Csa_1G605640, Csa_1G423250, Csa_1G633410, Csa_1G573700 -> Small-subunit processome, and RNA acetylation
Csa_7G072790, Csa_6G031950, Csa_6G133710, Csa_3G099760, Csa_2G010370 -> Mixed, incl. Trans-cinnamate 4-monooxygenase activity, and Barwin, conserved site
